Protein homeostasis > ubiquitin-proteasome system > ubiquitin-fold protein deconjugation > RUB deconjugation > deneddylase activities
Glycine max, MapMan bin assignment (PLAZA 5.0)

Identifier: 19.2.3.3.2
Parent bin: Protein homeostasis > ubiquitin-proteasome system > ubiquitin-fold protein deconjugation > RUB deconjugation
Child terms with annotated genes: Protein homeostasis > ubiquitin-proteasome system > ubiquitin-fold protein deconjugation > RUB deconjugation > deneddylase activities > hydrolase (UCH1/2) (2); Protein homeostasis > ubiquitin-proteasome system > ubiquitin-fold protein deconjugation > RUB deconjugation > deneddylase activities > hydrolase (UCH3) (3); Protein homeostasis > ubiquitin-proteasome system > ubiquitin-fold protein deconjugation > RUB deconjugation > deneddylase activities > deneddylase (DEN1) (1)

Protein homeostasis > ubiquitin-proteasome system > ubiquitin-fold protein deconjugation > RUB deconjugation > deneddylase activities > hydrolase (UCH1/2) (2):
- LOC100792356 (ubiquitin carboxyl-terminal hydrolase 2)
- LOC100802014 (ubiquitin carboxyl-terminal hydrolase 2)

Protein homeostasis > ubiquitin-proteasome system > ubiquitin-fold protein deconjugation > RUB deconjugation > deneddylase activities > hydrolase (UCH3) (3):
- LOC100816564 (ubiquitin carboxyl-terminal hydrolase isozyme L3-like)
- LOC100527755 (putative ubiquitin carboxyl-terminal hydrolase)
- LOC100527718 (ubiquitin carboxyl-terminal hydrolase 3)

Protein homeostasis > ubiquitin-proteasome system > ubiquitin-fold protein deconjugation > RUB deconjugation > deneddylase activities > deneddylase (DEN1) (1):
- LOC100800268 (NEDD8-specific protease 1-like)
